Organism: Botrytis hyacinthi. Proteins placed by automatic annotation (unreviewed entries).

Member: enoyl-CoA hydratase 2 (EC 4.2.1.119); (3R)-hydroxyacyl-CoA dehydrogenase (EC 1.1.1.n12). Genes: BHYA_0074g00320 (A0A4Z1GYV0)
  a (3R)-3-hydroxyacyl-CoA = a (2E)-enoyl-CoA + H2O [RHEA:26526]
  a (3R)-3-hydroxyacyl-CoA + NAD(+) = a 3-oxoacyl-CoA + NADH + H(+) [RHEA:32711]
Other members. Genes: BHYA_0010g00610 (A0A4Z1H3C4)

Pathway: fatty acid beta-oxidation (lipid metabolism) in Botrytis hyacinthi.
